EMBL GEMs Leptospira kirschneri serovar Cynopteri str 3522 CT: Phosphate and sulfur
Organism: Leptospira kirschneri serovar Cynopteri str 3522 CT
3 reactions and 1 gene.
The model file names no subsystems; reactions are grouped by the subsystem or pathway that their identifiers have in BiGG, VMH, KEGG or MetaCyc, so a group may be only a fragment of its pathway.

1. FMN dependent monooxygenase  hexanesulfonate (FDMO3_1)
   O2 + Flavin mononucleotide reduced + Hexanesulfonate -> FMN + H+ + H2O + Sulfite + Hexanal  (cytosol)

2. Sulfite reductase  NADPH2 (SULR_1), EC 1.8.1.2
   4 H+ + 3 NADPH + Sulfite -> 3 H2O + Hydrogen sulfide + 3 NADP+  (cytosol)
   Genes: WP_004751389.1

3. FMN dependent monooxygenase  taurine (FDMO4_1)
   O2 + Taurine + Flavin mononucleotide reduced -> FMN + H+ + H2O + Sulfite + Aminoacetaldehyde  (cytosol)